Protein homeostasis > ubiquitin-proteasome system > ubiquitin-fold protein conjugation > ubiquitin conjugation (ubiquitylation) > ubiquitin-ligase E3 activities > HECT-type E3 ligase activities > monomeric E3 ubiquitin ligase (HECT)
Tarenaya hassleriana, MapMan bin assignment (PLAZA 5.0)

Identifier: 19.2.2.1.4.1.1
Parent bin: Protein homeostasis > ubiquitin-proteasome system > ubiquitin-fold protein conjugation > ubiquitin conjugation (ubiquitylation) > ubiquitin-ligase E3 activities > HECT-type E3 ligase activities

Genes assigned to this bin (10):
THA.LOC104799856 THA.LOC104806332 THA.LOC104807813 THA.LOC104813609 THA.LOC104815693 THA.LOC104816317 THA.LOC104820321 THA.LOC104822729 THA.LOC104824766 THA.LOC104827502
